GMP biosynthesis in Senegalimassilia faecalis

Class: Purine metabolism. Proteins placed by automatic annotation (unreviewed entries).

Sub-pathway: GMP from XMP (L-Gln route)
Step 1 of 1: GMP synthase (glutamine-hydrolyzing) (EC 6.3.5.2). Genes: guaA (ET524_01800, A0A4Q2JZ69)
  XMP + L-glutamine + ATP + H2O = GMP + L-glutamate + AMP + diphosphate + 2 H(+) [RHEA:11680]
